Pathway: Shigellosis - Monodelphis domestica (gray short-tailed opossum)
KEGG pathway mdo05131
Organism: Monodelphis domestica (gray short-tailed opossum) (Eukaryotes > Animals > Mammals > Didelphimorphia)
Genes are placed on KEGG's reference pathway by orthology. The organism may not use every step.
Class: Human Diseases > Infectious disease: bacterial

Interactions and regulation (reference wiring, genes placed by orthology)
- Key: -> activation, -| inhibition, => induced expression, =| repressed expression, --- binding, -+- dissociation, ..> indirect effect, -/- lost interaction, ... state change.
- the complex of VCL + TLN2/TLN1 -> ACTB group (ACTB, ACTG1, 100011313 [ACTB_G1], 100016601 [ACTB_G1], 100020439 [ACTB_G1], 100024060 [ACTB_G1], 100028958 [ACTB_G1], 100029767 [ACTB_G1], 103096124 [ACTB_G1])
- ITGB1 -> SRC; PTK2
- ITGB1 --- ACTN4/ACTN1; ILK; TLN2/TLN1
- TLN2/TLN1 --- VCL
- ILK -> ACTB group
- ACTN4/ACTN1 -> ACTB group
- PTK2 --- TLN2/TLN1
- PTK2 -> CTTN/HCLS1; CRK/CRKL; PXN (phosphorylation)
- PTK2 -> RHOA (indirect effect)
- RHOA -> DIAPH1; ROCK1/ROCK2
- DIAPH1 -> ACTB group (indirect effect)
- ROCK1/ROCK2 -> MYL2 group (MYL2, MYL5, MYL7, MYL9, MYL10, MYL12B, MYL11, 100012236 [MYL12]) (phosphorylation)
- MYL2 group -> ACTB group (indirect effect)
- PXN -> CRK/CRKL
- PXN -> CDC42/100009767 [CDC42] (indirect effect)
- CRK/CRKL -> ELMO1/ELMO2
- CTTN/HCLS1 -> CRK/CRKL; ACTR2 group (ACTR2, ACTR3, ACTR3B, ARPC5L, ARPC5, ARPC4, ARPC3, ARPC1A, ARPC1B, ARPC2, 100015059 [ARPC3])
- ACTR2 group -> ACTB group
- SRC --- TLN2/TLN1
- SRC -> CTTN/HCLS1; CRK/CRKL; PXN (phosphorylation)
- SRC -> RHOA (indirect effect)
- the complex of 100020753 [DOCK1] + ELMO1/ELMO2 -> RAC1
- RAC1 -> WASF1/WASF2
- WASF1/WASF2 -> ACTR2 group
- CDC42/100009767 [CDC42] --- WASL
- WASL -> ACTR2 group
- WASL --- VCL
- VCL --- PFN2 group (PFN2, PFN1, PFN3, PFN4)
- 1-Phosphatidyl-1D-myo-inositol 5-phosphate -> EGFR
- EGFR -> PIK3CA group (PIK3CA, PIK3CB, PIK3CD, PIK3R5, PIK3R1, PIK3R2, PIK3R3)
- PIK3CA group -> Phosphatidylinositol-3,4,5-trisphosphate
- Phosphatidylinositol-3,4,5-trisphosphate -> CYTH4/CYTH3/CYTH1; AKT2/AKT1/AKT3
- CYTH4/CYTH3/CYTH1 -> ARF6
- ARF6 -> ARF1
- ARF1 -> WASF1/WASF2
- AKT2/AKT1/AKT3 -> MDM2/103092862 [MDM2] (phosphorylation)
- AKT2/AKT1/AKT3 -> RPS6KB1/RPS6KB2/100011566 [RPS6KB] (phosphorylation, indirect effect)
- AKT2/AKT1/AKT3 -| FOXO1 group (FOXO1, FOXO3, FOXO4, FOXO6); GSK3B (phosphorylation)
- MDM2/103092862 [MDM2] -| TP53
- TP53 => BCL2L1; BCL2
- ATM -> TP53
- PLCB3 group (PLCB3, PLCB1, PLCB2, PLCB4, PLCD4, PLCD3, PLCE1, PLCG1, PLCG2, PLCZ1) -> D-myo-Inositol 1,4,5-trisphosphate
- D-myo-Inositol 1,4,5-trisphosphate -> ITPR1/ITPR2/ITPR3
- ITPR1/ITPR2/ITPR3 -> Calcium cation
- Calcium cation -> CAST
- CAST -| the complex of CAPNS1 + CAPN1/CAPN2
- CAPN1/CAPN2 -| TP53 (phosphorylation)
- the complex of HKDC1 group (HKDC1, HK1, HK3, HK2) + VDAC1 -| BAX (indirect effect)
- BAX -> CYCS/100026811 [CYC] (indirect effect)
- IL1B -> IL1R1
- IL1R1 -> TRAF6 (indirect effect)
- TRAF6 -> the complex of TAB1/TAB2/TAB3 + MAP3K7
- the complex of TAB1/TAB2/TAB3 + MAP3K7 -> CHUK/IKBKB (phosphorylation)
- Lipopolysaccharide -> CD14
- CD14 -> TLR4
- TLR4 -> TRAF6 (indirect effect)
- 100032600 [CASP4] -> IL1B; 103101192 [IL18]/103101367 [IL18]/103102395 [IL18] (indirect effect)
- TNF -> TNFRSF1A
- TNFRSF1A -> the complex of TRAF2/TRAF5 + RIPK1 + TRADD
- the complex of TRAF2/TRAF5 + RIPK1 + TRADD -> the complex of TAB1/TAB2/TAB3 + MAP3K7
- TLR5 -> TRAF6 (indirect effect)
- the complex of UBE2N/100011673 [UBE2N] + UBE2V2/UBE2V1 -> TRAF2/TRAF5 (ubiquitination)
- TNIP1 -| IKBKG
- the complex of CHUK/IKBKB + IKBKG phosphorylates NFKBIA/NFKBIB
- NFKBIA/NFKBIB -+- the complex of NFKB1 + RELA
- the complex of NFKB1 + RELA => TNF; IL8; TIFA/100618364 [TIFA]
- the complex of RBX1/CUL1/SKP1 + BTRC/FBXW11 + UBE2D1 group (UBE2D1, UBE2D3, UBE2D2, UBE2D4) -> NFKBIA/NFKBIB (ubiquitination)
- U2AF1L4/U2AF1 => IL8; CCL5; CSF2; IL1B
- Diacylglycerol -> PRKCD/PRKCE/PRKCQ
- PRKCD/PRKCE/PRKCQ -> TRAF2 (indirect effect)
- TRAF2 -> RIPK1
- RIPK1 -> the complex of TAB1/TAB2/TAB3 + MAP3K7
- the complex of RBCK1 + RNF31 + SHARPIN -> RIPK1 (ubiquitination)
- Diacylglycerol -> the complex of BCL10 + MALT1 (indirect effect)
- the complex of BCL10 + MALT1 -> TRAF6
- D-glycero-beta-D-manno-Heptose 1,7-bisphosphate -> TIFA/100618364 [TIFA] (indirect effect)
- TIFA/100618364 [TIFA] -> TRAF6
- the complex of UBE2V2/UBE2V1 + UBE2N/100011673 [UBE2N] -> TRAF6
- the complex of NOD1 + ARHGEF2 -> RIPK2
- RIPK2 -> CHUK/IKBKB (phosphorylation)
- RIPK2 -> MAPK9/MAPK10 (indirect effect)
- RIPK2 => BCL2 (indirect effect)
- MAPK9/MAPK10 -> JUN (phosphorylation)
- CGAS -> STING1 via Cyclic GMP-AMP
- ARF1 -> STING1
- MAPK3/MAPK1 -> RPS6KA5 (phosphorylation)
- RPS6KA5 -> H3-3A group (H3-3A, H3-3B, 100011344 [H3], 100011902 [H3], 100012131 [H3], 100013629 [H3], 100014048 [H3], 100018674 [H3], 100018908 [H3], 100618006 [H3]); CBX3 (phosphorylation)
- H3-3A group => IL8
- CBX3 => IL8
- the complex of ATG16L1 + ATG5 + ATG12 -> MAP1LC3B/MAP1LC3C/MAP1LC3A
- IRF3 => IFNB1
- RRAGD/RRAGC/100021423 [RRAGA_B] -> MTOR/RPTOR/AKT1S1
- 1-Phosphatidyl-1D-myo-inositol 3-phosphate --- WIPI2/WIPI1
- WIPI2/WIPI1 --- TECPR1
- TECPR1 --- ATG5
- MAP1LC3B/MAP1LC3C/MAP1LC3A --- SQSTM1; CALCOCO2
- CALCOCO2 --- UBA52 group (UBA52, RPS27A, UBC, 100619355 [RP-L40e], 100021198 [UBB_C]); SEPTIN2 group (SEPTIN2, SEPT5, SEPTIN12, SEPTIN9, SEPTIN11, SEPTIN8, SEPTIN6, SEPTIN7, 107650292 [SEPT6_8_11])
- SQSTM1 --- UBA52 group; SEPTIN2 group
- C3/100028784 [C3] is linked to ATG16L1 (relation type not given)
- ATG16L1 is linked to MAP1LC3B/MAP1LC3C/MAP1LC3A (relation type not given)
- FNBP1/FNBP1L -| SQSTM1; CALCOCO2 (indirect effect)
- 100032592 [CASP1]/100032596 [CASP1]/100032610 [CASP1] -> IL1B; 103101192 [IL18]/103101367 [IL18]/103102395 [IL18]

Genes
- HKDC1 (100015984): hexokinase domain containing 1 [K00844; EC 2.7.1.1]
- HK1 (100031311): hexokinase 1 [K00844; EC 2.7.1.1]
- HK3 (100031793): hexokinase 3 [K00844; EC 2.7.1.1]
- HK2 (100032849): hexokinase-2 [K00844; EC 2.7.1.1]
- PIK3C3 (100011397): phosphatidylinositol 3-kinase catalytic subunit type 3 [K00914; EC 2.7.1.137]
- PIK3CA (100010412): phosphatidylinositol-4,5-bisphosphate 3-kinase catalytic subunit alpha [K00922; EC 2.7.1.153]
- PIK3CB (100017332): phosphatidylinositol-4,5-bisphosphate 3-kinase catalytic subunit beta [K00922; EC 2.7.1.153]
- PIK3CD (100024769): phosphatidylinositol-4,5-bisphosphate 3-kinase catalytic subunit delta [K00922; EC 2.7.1.153]
- PLCG1 (100032696): phospholipase [K01116; EC 3.1.4.11]
- CAPN1 (100030405): calpain 1 [K01367; EC 3.4.22.52]
- 100032592: caspase-1-like [K01370; EC 3.4.22.36]
- 100032596: caspase-1-like [K01370; EC 3.4.22.36]
- 100032610: caspase-1-like [K01370; EC 3.4.22.36]
- BAX (100030412): BCL2 associated X, apoptosis regulator [K02159]
- BCL2 (100016570): BCL2, apoptosis regulator [K02161]
- NFKB1 (100014446): nuclear factor kappa [K02580]
- NFKBIB (100013691): NFKB inhibitor beta [K02581]
- PIK3R5 (100012464): phosphoinositide-3-kinase regulatory subunit 5 [K02649]
- PIK3R1 (100019317): phosphoinositide-3-kinase regulatory subunit 1 [K02649]
- PIK3R2 (100032726): phosphoinositide-3-kinase regulatory subunit 2 [K02649]
- PIK3R3 (100616957): phosphoinositide-3-kinase regulatory subunit 3 [K02649]
- RIPK1 (100028597): receptor interacting serine/threonine kinase 1 [K02861; EC 2.7.11.1]
- UBA52 (100012532): ubiquitin A-52 residue ribosomal protein fusion product 1 [K02927]
- 100619355: ubiquitin [K02927]
- RPS27A (100032038): ribosomal protein S27a [K02977]
- GSK3B (100012447): glycogen synthase kinase 3 beta [K03083; EC 2.7.11.26]
- SKP1 (100014810): S-phase kinase associated protein 1 [K03094]
- TNF (100023069): tumor necrosis factor [K03156]
- TNFRSF1A (103104450): TNF receptor superfamily member 1A [K03158]
- TRADD (100019832): TNFRSF1A associated via death domain [K03171]
- TRAF2 (100017243): TNF receptor associated factor 2 [K03173; EC 2.3.2.27]
- TRAF6 (100010055): TNF receptor associated factor 6 [K03175; EC 2.3.2.27]
- CUL1 (100013348): cullin 1 [K03347]
- BTRC (100029508): beta-transducin repeat containing E3 ubiquitin protein ligase [K03362]
- FBXW11 (100031160): F-box and WD repeat domain containing 11 [K03362]
- CAPN2 (100018672): calpain 2 [K03853; EC 3.4.22.53]
- RBX1 (100013521): ring-box 1 [K03868; EC 2.3.2.32]
- C3 (100020034): complement C3 [K03990]
- 100028784: A.superbus venom factor 1-like [K03990]
- CAST (100010547): calpastatin [K04281]
- EGFR (100029625): epidermal growth factor receptor [K04361; EC 2.7.10.1]
- MAPK3 (100012916): mitogen-activated protein kinase 3 [K04371; EC 2.7.11.24]
- MAPK1 (100028096): mitogen-activated protein kinase 1 [K04371; EC 2.7.11.24]
- IL1R1 (100017751): interleukin 1 receptor type 1 [K04386]
- CD14 (100026364): CD14 molecule [K04391]
- RAC1 (100026992): ras-related C3 botulinum toxin substrate 1 (rho family, small GTP binding protein Rac1) [K04392]
- 100009767: cell division control protein 42 homolog [K04393]
- CDC42 (100023099): cell division cycle 42 [K04393]
- 100032600: caspase-13-like [K04394; EC 3.4.22.57, 3.4.22.64]
- TAB1 (100012432): TGF-beta activated kinase 1 (MAP3K7) binding protein 1 [K04403]
- TAB2 (100026855): TGF-beta activated kinase 1/MAP3K7 binding protein 2 [K04404]
- MAP3K7 (100019975): mitogen-activated protein kinase kinase kinase 7 [K04427; EC 2.7.11.25]
- CRK (100012317): CRK proto-oncogene, adaptor protein [K04438]
- CRKL (100015312): CRK like proto-oncogene, adaptor protein [K04438]
- MAPK9 (100028089): mitogen-activated protein kinase 9 [K04440; EC 2.7.11.24]
- MAPK10 (100618895): mitogen-activated protein kinase 10 [K04440; EC 2.7.11.24]
- MAPK12 (100010279): mitogen-activated protein kinase 12 [K04441; EC 2.7.11.24]
- MAPK11 (100010891): mitogen-activated protein kinase 11 [K04441; EC 2.7.11.24]
- MAPK14 (100026324): mitogen-activated protein kinase 14 [K04441; EC 2.7.11.24]
- MAPK13 (100028821): mitogen-activated protein kinase 13 [K04441; EC 2.7.11.24]
- RPS6KA5 (100017874): ribosomal protein S6 kinase A5 [K04445; EC 2.7.11.1]
- JUN (100018774): Jun proto-oncogene, AP-1 transcription factor subunit [K04448]
- TP53 (497248): tumor protein p53 [K04451]
- AKT2 (100014564): AKT serine/threonine kinase 2 [K04456; EC 2.7.11.1]
- AKT1 (100019947): AKT serine/threonine kinase 1 [K04456; EC 2.7.11.1]
- AKT3 (100027373): AKT serine/threonine kinase 3 [K04456; EC 2.7.11.1]
- CHUK (100027952): conserved helix-loop-helix ubiquitous kinase [K04467; EC 2.7.11.10]
- RHOA (100021110): ras homolog family member [K04513]
- ROCK1 (100618269): Rho associated coiled-coil containing protein kinase 1 [K04514; EC 2.7.11.39]
- IL1B (100026024): interleukin 1 beta [K04519]
- BCL2L1 (100010654): BCL2 like 1 [K04570]
- RPS6KB1 (100010269): ribosomal protein S6 kinase B1 [K04688; EC 2.7.11.1]
- 100011566: ribosomal protein S6 kinase beta-1-like [K04688; EC 2.7.11.1]
- RPS6KB2 (100014573): ribosomal protein S6 kinase B2 [K04688; EC 2.7.11.1]
- ATM (100026797): ATM serine/threonine kinase [K04728; EC 2.7.11.1]
- NFKBIA (100011769): NFKB inhibitor alpha [K04734]
- RELA (100030053): RELA proto-oncogene, NF-kB subunit [K04735]
- ITPR1 (100013305): inositol 1,4,5-trisphosphate receptor type 1 [K04958]
- ITPR2 (100010212): inositol 1,4,5-trisphosphate receptor type 2 [K04959]
- ITPR3 (100025596): inositol 1,4,5-trisphosphate receptor type 3 [K04960]
- IRF3 (100030239): interferon regulatory factor 3 [K05411]
- IFNB1 (100021258): interferon beta [K05415]
- CSF2 (103094208): colony stimulating factor 2 [K05427]
- 103101192: interleukin 18 [K05482]
- 103101367: interleukin 18 [K05482]
- 103102395: interleukin 18 [K05482]
- 100011313: actin, cytoplasmic 1 [K05692]
- ACTB (100011351): actin beta [K05692]
- 100016601: actin, cytoplasmic 1-like [K05692]
- 100020439: actin, cytoplasmic 1-like [K05692]
- 100024060: actin, cytoplasmic 1-like [K05692]
- ACTG1 (100025924): actin gamma 1 [K05692]
- 100028958: actin, cytoplasmic 1-like [K05692]
- 100029767: actin, cytoplasmic type 5 [K05692]
- 103096124: actin, cytoplasmic 1-like [K05692]
- ACTN4 (100010983): actinin alpha 4 [K05699]
- ACTN1 (100023431): actinin alpha 1 [K05699]
- VCL (100010978): vinculin [K05700]
- SRC (100029391): SRC proto-oncogene, non-receptor tyrosine kinase [K05704; EC 2.7.10.2]
- ITGB1 (100018342): integrin subunit beta 1 [K05719]
- PTK2 (100027188): protein tyrosine kinase 2 [K05725; EC 2.7.10.2]
- DIAPH1 (100027799): diaphanous related formin 1 [K05740]
- WASF2 (100618879): WAS protein family member 2 [K05748]
- WASF1 (100022094): WAS protein family member 1 [K05753]
- ARPC5L (100015743): actin related protein 2/3 complex subunit 5 like [K05754]
- ARPC5 (100018488): actin related protein 2/3 complex subunit 5 [K05754]
- ARPC4 (103100567): actin related protein 2/3 complex subunit 4 [K05755]
- 100015059: actin-related protein 2/3 complex subunit 3 [K05756]
- ARPC3 (100020355): actin related protein 2/3 complex subunit 3 [K05756]
- ARPC1A (100011720): actin related protein 2/3 complex subunit 1A [K05757]
- ARPC1B (100011761): actin related protein 2/3 complex subunit 1B [K05757]
- ARPC2 (100011642): actin related protein 2/3 complex subunit 2 [K05758]
- PFN2 (100012072): profilin 2 [K05759]
- PFN1 (100016522): profilin 1 [K05759]
- PFN3 (100031959): profilin 3 [K05759]
- PFN4 (107650459): profilin family member 4 [K05759]
- PXN (100024494): paxillin [K05760]
- PLCD4 (100011291): phospholipase [K05857; EC 3.1.4.11]
- PLCD3 (100024144): phospholipase [K05857; EC 3.1.4.11]
- PLCB3 (100031263): phospholipase [K05858; EC 3.1.4.11]
- PLCB1 (100031660): phospholipase [K05858; EC 3.1.4.11]
- PLCB2 (100031869): phospholipase [K05858; EC 3.1.4.11]
- PLCB4 (100033281): phospholipase [K05858; EC 3.1.4.11]
- PLCG2 (100027579): phospholipase [K05859; EC 3.1.4.11]
- PLCE1 (100023487): phospholipase [K05860; EC 3.1.4.11]
- PLCZ1 (100012056): phospholipase [K05861; EC 3.1.4.11]
- VDAC1 (100014869): voltage dependent anion channel 1 [K05862]
- PRKCD (100030722): protein kinase C delta [K06068; EC 2.7.11.13]
- CTTN (100017081): cortactin [K06106]
- HCLS1 (100018057): hematopoietic cell-specific Lyn substrate 1 [K06106]
- CD44 (100009826): CD44 molecule (Indian blood group) [K06256]
- TLN2 (100016699): talin 2 [K06271]
- TLN1 (100028083): talin 1 [K06271]
- ILK (100023322): integrin linked kinase [K06272; EC 2.7.11.1]
- MDM2 (100021398): MDM2 proto-oncogene [K06643; EC 2.3.2.27]
- 103092862: E3 ubiquitin-protein ligase Mdm2-like [K06643; EC 2.3.2.27]
- UBE2D1 (100013744): ubiquitin conjugating enzyme E2 D1 [K06689; EC 2.3.2.23]
- UBE2D3 (100014364): ubiquitin conjugating enzyme E2 D3 [K06689; EC 2.3.2.23]
- UBE2D2 (100025703): ubiquitin conjugating enzyme E2 D2 [K06689; EC 2.3.2.23]
- UBE2D4 (100025846): ubiquitin conjugating enzyme E2 D4 (putative) [K06689; EC 2.3.2.23]
- FOXO1 (100021587): forkhead box O1 [K07201]
- MTOR (100619675): mechanistic target of rapamycin [K07203; EC 2.7.11.1]
- RPTOR (100026103): regulatory associated protein of MTOR complex 1 [K07204]
- IKBKB (100033031): inhibitor of nuclear factor kappa [K07209; EC 2.7.11.10]
- IKBKG (100022918): inhibitor of nuclear factor kappa [K07210]
- BCL10 (100011950): B-cell CLL/lymphoma 10 [K07368]
- MALT1 (100016169): MALT1 paracaspase [K07369; EC 3.4.22.-]
- ARF1 (100019391): ADP ribosylation factor 1 [K07937]
- ARF6 (100024405): ADP ribosylation factor 6 [K07941]
- PIK3R4 (100023836): phosphoinositide-3-kinase regulatory subunit 4 [K08333; EC 2.7.11.1]
- BECN1 (100010612): beclin 1 [K08334]
- ATG12 (100029238): autophagy related 12 [K08336]
- ATG5 (100021270): autophagy related 5 [K08339]
- CAPNS1 (100014285): calpain small subunit 1 [K08583]
- NOD1 (100032532): nucleotide binding oligomerization domain containing 1 [K08727]
- CYCS (100010620): cytochrome c [K08738]
- 100026811: cytochrome c, testis-specific-like [K08738]
- UBC (100020549): ubiquitin C [K08770]
- 100021198: polyubiquitin-C [K08770]
- RIPK2 (100029371): receptor interacting serine/threonine kinase 2 [K08846; EC 2.7.11.1]
- FOXO3 (100021705): forkhead box O3 [K09408]
- TRAF5 (100022268): TNF receptor associated factor 5 [K09849]
- IL8 (100023722): interleukin-8 [K10030]
- TLR4 (100014467): toll like receptor 4 [K10160]
- TLR5 (100025157): toll like receptor 5 [K10168]
- MYL2 (100019715): myosin light chain 2 [K10351]
- MAP1LC3B (100018370): microtubule associated protein 1 light chain 3 beta [K10435]
- MAP1LC3C (100027672): microtubule associated protein 1 light chain 3 gamma [K10435]
- MAP1LC3A (100028493): microtubule associated protein 1 light chain 3 alpha [K10435]
- 100011673: ubiquitin-conjugating enzyme E2 N-like [K10580; EC 2.3.2.23]
- UBE2N (100011853): ubiquitin conjugating enzyme E2 N [K10580; EC 2.3.2.23]
- RBCK1 (100011102): RANBP2-type and C3HC4-type zinc finger containing 1 [K10630; EC 2.3.2.31]
- UBE2V2 (100030667): ubiquitin conjugating enzyme E2 V2 [K10704]
- UBE2V1 (100538346): ubiquitin conjugating enzyme E2 V1 [K10704]
- 100011344: uncharacterized LOC100011344 [K11253]
- 100011902: uncharacterized LOC100011902 [K11253]
- 100012131: histone H3 [K11253]
- 100013629: histone H3 [K11253]
- 100014048: histone H3.3-like [K11253]
- 100018674: uncharacterized LOC100018674 [K11253]
- 100018908: histone H3-like [K11253]
- H3-3A (100019316): H3 histone, family 3A [K11253]
- H3-3B (100022653): H3 histone, family 3B [K11253]
- 100618006: histone H3-like centromeric protein CSE4 [K11253]
- CBX3 (100010415): chromobox 3 [K11586]
- RNF31 (100030741): ring finger protein 31 [K11974; EC 2.3.2.31]
- FOXO4 (100013509): forkhead box O4 [K12358]
- ELMO1 (100022975): engulfment and cell motility 1 [K12366]
- CCL5 (100021011): C-C motif chemokine ligand 5 [K12499]
- STING1 (100025682): transmembrane protein 173 [K12654]
- MYL5 (100027358): myosin light chain 5 [K12753]
- MYL7 (100030115): myosin light chain 7 [K12754]
- MYL9 (100028971): myosin light chain 9 [K12755]
- MYL10 (100028046): myosin light chain 10 [K12756]
- 100012236: myosin regulatory light polypeptide 9 [K12757]
- MYL12B (100012278): myosin light chain 12B [K12757]
- MYL11 (100017537): myosin light chain, phosphorylatable, fast skeletal muscle [K12758]
- ARHGEF2 (100617588): Rho/Rac guanine nucleotide exchange factor 2 [K12791]
- TAB3 (100018532): TGF-beta activated kinase 1/MAP3K7 binding protein 3 [K12793]
- 100016983: apoptosis-associated speck-like protein containing a CARD [K12799]
- U2AF1L4 (100013476): U2 small nuclear RNA auxiliary factor 1 like 4 [K12836]
- U2AF1 (100014534): U2 small nuclear RNA auxiliary factor 1 [K12836]
- 100020753: dedicator of cytokinesis protein 1 [K13708]
- SQSTM1 (100032104): sequestosome 1 [K14381]
- BNIP3 (100023861): BCL2 interacting protein 3 [K15464]
- AKT1S1 (100030158): AKT1 substrate 1 [K16184]
- 100021423: ras-related GTP-binding protein [K16185]
- RRAGD (100019760): Ras related GTP binding [K16186]
- RRAGC (100024894): Ras related GTP binding [K16186]
- SEPTIN12 (100026939): septin 12 [K16938]
- SEPTIN9 (100031227): septin 9 [K16938]
- SEPTIN11 (100010252): septin 11 [K16939]
- SEPTIN8 (100018916): septin 8 [K16939]
- SEPTIN6 (100618163): septin-6 [K16939]
- 107650292: uncharacterized LOC107650292 [K16939]
- SEPTIN2 (100022622): septin 2 [K16942]
- SEPT5 (100029569): septin 5 [K16942]
- SEPTIN7 (100022006): septin 7 [K16944]
- ACTR2 (100033310): ARP2 actin related protein 2 homolog [K17260]
- ROCK2 (100032706): Rho associated coiled-coil containing protein kinase 2 [K17388; EC 2.7.11.39]
- CGAS (100021282): Mab-21 domain containing 1 [K17834; EC 2.7.7.86]
- FOXO6 (100032561): forkhead box O6 [K17847]
- ATG14 (100020665): autophagy related 14 [K17889]
- ATG16L1 (100021305): autophagy related 16 like 1 [K17890]
- WIPI2 (100011149): WD repeat domain, phosphoinositide interacting 2 [K17908]
- WIPI1 (100024500): WD repeat domain, phosphoinositide interacting 1 [K17908]
- TECPR1 (100027535): tectonin beta-propeller repeat containing 1 [K17988]
- PRKCE (100032210): protein kinase [K18050; EC 2.7.11.13]
- PRKCQ (100010321): protein kinase [K18052; EC 2.7.11.13]
- CYTH4 (100017558): cytohesin 4 [K18441]
- CYTH3 (100027123): cytohesin 3 [K18441]
- CYTH1 (100618239): cytohesin 1 [K18441]
- ACTR3 (100015343): ARP3 actin related protein 3 homolog [K18584]
- ACTR3B (100019380): ARP3 actin related protein 3 homolog B [K18584]
- ELMO2 (100017322): engulfment and cell motility protein 2 [K18985]
- FNBP1 (100015366): formin-binding protein 1 [K20121]
- FNBP1L (100032840): formin-binding protein 1 [K20121]
- SHARPIN (100017663): SHANK associated RH domain interactor [K20894]
- CALCOCO2 (100619269): calcium binding and coiled-coil domain 2 [K21348]
- GLMN (100026329): glomulin, FKBP associated protein [K23345]
- WASL (100013566): Wiskott-Aldrich syndrome like [K23612]
- TIFA (100011330): TRAF-interacting protein with FHA domain-containing protein A [K23826]
- 100618364: TRAF-interacting protein with FHA domain-containing protein A [K23826]
- TNIP1 (100029392): TNFAIP3-interacting protein 1 [K23829]
